Pathway: Thiamine metabolism - Borreliella valaisiana
KEGG pathway bvt00730
Organism: Borreliella valaisiana (Prokaryotes > Bacteria > Spirochaetota > Borreliella)
Projected from a reference pathway through KEGG orthologs, so not all of it need apply to this organism.
Class: Metabolism > Metabolism of cofactors and vitamins

[Reactions]
  Thiamin monophosphate => Thiamine. Thiamin monophosphate + H2O <=> Thiamine + Orthophosphate (R02135, EC 3.1.3.100). Catalysed by ribosome biogenesis GTPase / thiamine phosphate phosphatase: P613_00495.
  Thiamin diphosphate => Thiamin monophosphate. Thiamin diphosphate + H2O <=> Thiamin monophosphate + Orthophosphate (R00615, EC 3.6.1.-). Catalysed by ribosome biogenesis GTPase / thiamine phosphate phosphatase: P613_00495.
  Thiamin diphosphate => Thiamin triphosphate. Thiamin diphosphate + ADP <=> Thiamin triphosphate + AMP (R11319, EC 2.7.4.3). Catalysed by adenylate kinase: P613_02095.
